Lysine metabolism in Arthrobacter castelli DSM 16402
Subsystem of AGORA2 Arthrobacter castelli DSM 16402, a genome-scale metabolic model of Arthrobacter castelli DSM 16402, version 2.01. It holds 10 reactions and 15 genes.

1. Lysine biosynthesis AAA pathway 2/AcetylCoA to Lysine
   N2-Acetyl-L-aminoadipyl-delta-phosphate + NADPH => N2-Acetyl-L-aminoadipate semialdehyde + NADP+ + phosphate  (cytosol)
   Genes: g.207043.CDS.3156

2. N-acetyl-L,L-diaminopimelate deacetylase, EC 3.5.1.47
   H2O + N6-Acetyl-LL-2,6-diaminoheptanedioate <=> LL-2,6-Diaminoheptanedioate + Acetate  (cytosol)
   Genes: g.207043.CDS.2471 or g.207043.CDS.3763 or g.207043.CDS.3812

3. diaminopimelate epimerase, EC 5.1.1.7
   LL-2,6-Diaminoheptanedioate <=> meso-2,6-Diaminoheptanedioate  (cytosol)
   Genes: g.207043.CDS.3818

4. diaminopimelate decarboxylase, EC 4.1.1.20
   meso-2,6-Diaminoheptanedioate + H+ => CO2 + L-lysine  (cytosol)
   Genes: g.207043.CDS.906

5. dihydrodipicolinate synthase, EC 4.3.3.7
   L-Aspartate 4-semialdehyde + Pyruvate => 2,3-Dihydrodipicolinate + 2 H2O + H+  (cytosol)
   Genes: g.207043.CDS.98 or g.207043.CDS.3576 or g.207043.CDS.3148 or g.207043.CDS.294 or g.207043.CDS.960

6. dihydrodipicolinate reductase (NADPH), EC 1.3.1.26
   2,3-Dihydrodipicolinate + H+ + NADPH => NADP+ + 2,3,4,5-Tetrahydrodipicolinate  (cytosol)
   Genes: g.207043.CDS.3192

7. tetrahydrodipicolinate succinylase, EC 2.3.1.117
   H2O + Succinyl-CoA + 2,3,4,5-Tetrahydrodipicolinate => CoA + N-Succinyl-2-L-amino-6-oxoheptanedioate  (cytosol)
   Genes: g.207043.CDS.1658 or g.207043.CDS.1658

8. succinyldiaminopimelate transaminase, EC 2.6.1.17
   2-Oxoglutarate + N-Succinyl-LL-2,6-diaminoheptanedioate <=> L-glutamate + N-Succinyl-2-L-amino-6-oxoheptanedioate  (cytosol)
   Genes: g.207043.CDS.983

9. L-2-Amino-6-oxopimelate conversion to 2,3,4,5-Tetrahydrodipicolinate (spontaneous)
   L-2-Amino-6-oxopimelate => H2O + H+ + 2,3,4,5-Tetrahydrodipicolinate  (cytosol)

10. succinyl-diaminopimelate desuccinylase, EC 3.5.1.18
   H2O + N-Succinyl-LL-2,6-diaminoheptanedioate => LL-2,6-Diaminoheptanedioate + Succinate  (cytosol)
   Genes: g.207043.CDS.1356

Genes: g.207043.CDS.3156, g.207043.CDS.2471, g.207043.CDS.3763, g.207043.CDS.3812, g.207043.CDS.906, g.207043.CDS.3818, g.207043.CDS.3192, g.207043.CDS.98, g.207043.CDS.3576, g.207043.CDS.3148, g.207043.CDS.294, g.207043.CDS.960, g.207043.CDS.1356, g.207043.CDS.983, g.207043.CDS.1658